Phosphatidylglycerol biosynthesis in Pneumocystis wakefieldiae

Class: Phospholipid metabolism. Proteins placed by automatic annotation (unreviewed entries).

Sub-pathway: phosphatidylglycerol from CDP-diacylglycerol
Step 1 of 2: CDP-diacylglycerol--glycerol-3-phosphate 1-phosphatidyltransferase (EC 2.7.8.5). Genes: MERGE_002473 (A0A899G1D3)
  a CDP-1,2-diacyl-sn-glycerol + sn-glycerol 3-phosphate = a 1,2-diacyl-sn-glycero-3-phospho-(1'-sn-glycero-3'-phosphate) + CMP + H(+) [RHEA:12593]
